AGORA2 Kosakonia sacchari SP1: Drug metabolism
Organism: Kosakonia sacchari SP1
12 reactions and 3 genes.
Reactions are grouped by the subsystem they have in other AGORA2 strains.

1. 5-aminosalicylic acid acetylation
   5-Aminosalicylic Acid (Mesalamine) + Acetyl-CoA -> N-Acetyl-5-Aminosalicylic Acid + Coenzyme A  (cytoplasm)
   Genes: 1235834.3.1254_48.peg

2. Glycerone Phosphate Phosphohydrolase (Fostamatinib), periplasmatic
   O2 [periplasm] + R788 (Fostamatinib) [periplasm] -> Carbon dioxide [periplasm] + proton [cytoplasm] + hydrogenphosphate [cytoplasm] + R406 [periplasm]

3. Chloramphenicol Microbiota nitroreduction
   Chloramphenicol + proton + Nicotinamide adenine dinucleotide phosphate - reduced <-> Water + Nicotinamide adenine dinucleotide phosphate + Nitrosochloramphenicol  (cytoplasm)
   Genes: 1235834.3.2558.peg

4. Cytochrome Cbb3 oxidase (Ubiquinol), periplasmatic
   4 proton [cytoplasm] + 0.5 O2 [cytoplasm] + Ubiquinol-8 [cytoplasm] -> Water [cytoplasm] + 4 proton [periplasm] + Ubiquinone-8 [cytoplasm]

5. Clonazepam Microbiota nitroreduction
   Clonazepam + 3 proton + 3 Nicotinamide adenine dinucleotide phosphate - reduced <-> 7-Aminoclonazepam + 2 Water + 3 Nicotinamide adenine dinucleotide phosphate  (cytoplasm)
   Genes: 1235834.3.2558.peg

6. Cytosine Deaminase (5-Fluorocytosine)
   5-Fluorocytosine + Water + proton -> 5-Fluorouracil + Ammonium  (cytoplasm)
   Genes: 1235834.3.4325.peg

7. H+/K+ Gastric/Non-Gastric P-ATPase And ABC ATPase, periplasmatic, EC 3.6.3.10, 3.6.3.12
   ATP [cytoplasm] + Water [cytoplasm] + potassium [periplasm] -> ADP [cytoplasm] + proton [periplasm] + potassium [cytoplasm] + hydrogenphosphate [cytoplasm]

8. 5-aminosalicylic acid acetylation
   Acetyl-CoA + Isoniazid <-> N-Acetylisoniazid + Coenzyme A  (cytoplasm)
   Genes: 1235834.3.1254_48.peg

9. Nitrazepam Microbiota nitroreduction
   3 proton + 3 Nicotinamide adenine dinucleotide phosphate - reduced + Nitrazepam, Benzalin, Neozepam <-> 7-Amino Nitrozepam + 2 Water + 3 Nicotinamide adenine dinucleotide phosphate  (cytoplasm)
   Genes: 1235834.3.2558.peg

10. Selenate reductase (2-demethylmenaquinone), periplasmatic
   2-Demethylmenaquinol 8 [cytoplasm] + selenate [periplasm] -> 2-Demethylmenaquinone 8 [cytoplasm] + Water [periplasm] + selenite [periplasm]

11. Selenate reductase (Menaquinol), periplasmatic
   Menaquinol 8 [cytoplasm] + selenate [periplasm] -> Water [periplasm] + Menaquinone 8 [cytoplasm] + selenite [periplasm]

12. NAD(P) transhydrogenase, periplasmatic, EC 1.6.1.1
   2 proton [periplasm] + Nicotinamide adenine dinucleotide - reduced [cytoplasm] + Nicotinamide adenine dinucleotide phosphate [cytoplasm] -> 2 proton [cytoplasm] + Nicotinamide adenine dinucleotide [cytoplasm] + Nicotinamide adenine dinucleotide phosphate - reduced [cytoplasm]

Genes: 1235834.3.1254_48.peg, 1235834.3.2558.peg, 1235834.3.4325.peg